Peroxisomal fatty acid beta-oxidation in Thyridium curvatum

Class: Lipid metabolism. Proteins placed by automatic annotation (unreviewed entries).

Member: acyl-CoA oxidase (EC 1.3.3.6). Genes: E0L32_011047 (A0A507AQB5), E0L32_009985 (A0A507AUG1)
  a 2,3-saturated acyl-CoA + O2 = a (2E)-enoyl-CoA + H2O2 [RHEA:38959]
